Organism: Sphingobium herbicidovorans NBRC 16415. Proteins placed by automatic annotation (unreviewed entries).

Sub-pathway: UDP-alpha-D-glucuronate from UDP-alpha-D-glucose
Step 1 of 1: UDP-glucose 6-dehydrogenase (EC 1.1.1.22). Genes: BV98_002382 (A0A086P859), BV98_002606 (A0A086P8S7)
  UDP-alpha-D-glucose + 2 NAD(+) + H2O = UDP-alpha-D-glucuronate + 2 NADH + 3 H(+) [RHEA:23596]

Pathway: UDP-alpha-D-glucuronate biosynthesis (nucleotide-sugar biosynthesis) in Sphingobium herbicidovorans NBRC 16415.
